A KEGG organism pathway
Organism: Streptomyces galilaeus (Prokaryotes > Bacteria > Actinomycetota > Streptomyces)
Genes are placed on KEGG's reference pathway by orthology. The organism may not use every step.

[Reaction sequence 1 (genes listed for only part of it)]
1) Palmitoyl-CoA => trans-Hexadec-2-enoyl-CoA. Palmitoyl-CoA + FAD <=> trans-Hexadec-2-enoyl-CoA + FADH2 (R01279, EC 1.3.8.7, 1.3.8.8). Catalysed by acyl-CoA dehydrogenase: CP966_06975, CP966_27715; long-chain-acyl-CoA dehydrogenase: CP966_13230.
2) trans-Hexadec-2-enoyl-CoA <=> (S)-3-Hydroxyhexadecanoyl-CoA. (S)-3-Hydroxyhexadecanoyl-CoA <=> trans-Hexadec-2-enoyl-CoA + H2O (R04738, EC 4.2.1.17). Catalysed by enoyl-CoA hydratase: CP966_25400; 3-hydroxyacyl-CoA dehydrogenase / enoyl-CoA hydratase / 3-hydroxybutyryl-CoA epimerase: CP966_30920.
3) (S)-3-Hydroxyhexadecanoyl-CoA <=> 3-Oxopalmitoyl-CoA. (S)-3-Hydroxyhexadecanoyl-CoA + NAD+ <=> 3-Oxopalmitoyl-CoA + NADH + H+ (R04737, EC 1.1.1.35). Catalysed by 3-hydroxyacyl-CoA dehydrogenase / enoyl-CoA hydratase / 3-hydroxybutyryl-CoA epimerase: CP966_30920.
4) 3-Oxopalmitoyl-CoA <=> Tetradecanoyl-CoA + Acetyl-CoA. Tetradecanoyl-CoA + Acetyl-CoA <=> CoA + 3-Oxopalmitoyl-CoA (R03991, EC 2.3.1.16). Catalysed by acetyl-CoA acyltransferase: CP966_04875, CP966_28075.
5) Tetradecanoyl-CoA => trans-Tetradec-2-enoyl-CoA. Tetradecanoyl-CoA + FAD <=> trans-Tetradec-2-enoyl-CoA + FADH2 (R03990, EC 1.3.8.7, 1.3.8.8). Catalysed by acyl-CoA dehydrogenase: CP966_06975, CP966_27715; long-chain-acyl-CoA dehydrogenase: CP966_13230.
6) trans-Tetradec-2-enoyl-CoA <=> (S)-3-Hydroxytetradecanoyl-CoA. (S)-3-Hydroxytetradecanoyl-CoA <=> trans-Tetradec-2-enoyl-CoA + H2O (R04740, EC 4.2.1.17). Catalysed by enoyl-CoA hydratase: CP966_25400; 3-hydroxyacyl-CoA dehydrogenase / enoyl-CoA hydratase / 3-hydroxybutyryl-CoA epimerase: CP966_30920.
7) (S)-3-Hydroxytetradecanoyl-CoA <=> 3-Oxotetradecanoyl-CoA. (S)-3-Hydroxytetradecanoyl-CoA + NAD+ <=> 3-Oxotetradecanoyl-CoA + NADH (R04739, EC 1.1.1.35). Catalysed by 3-hydroxyacyl-CoA dehydrogenase / enoyl-CoA hydratase / 3-hydroxybutyryl-CoA epimerase: CP966_30920.
8) 3-Oxotetradecanoyl-CoA <=> Lauroyl-CoA + Acetyl-CoA. Lauroyl-CoA + Acetyl-CoA <=> CoA + 3-Oxotetradecanoyl-CoA (R03858, EC 2.3.1.16). Catalysed by acetyl-CoA acyltransferase: CP966_04875, CP966_28075.
9) Lauroyl-CoA => 2-trans-Dodecenoyl-CoA. Lauroyl-CoA + FAD <=> 2-trans-Dodecenoyl-CoA + FADH2 (R03857, EC 1.3.8.7, 1.3.8.8). Catalysed by acyl-CoA dehydrogenase: CP966_06975, CP966_27715; long-chain-acyl-CoA dehydrogenase: CP966_13230.
10) 2-trans-Dodecenoyl-CoA <=> (S)-3-Hydroxydodecanoyl-CoA. (S)-3-Hydroxydodecanoyl-CoA <=> 2-trans-Dodecenoyl-CoA + H2O (R04170, EC 4.2.1.17). Catalysed by enoyl-CoA hydratase: CP966_25400; 3-hydroxyacyl-CoA dehydrogenase / enoyl-CoA hydratase / 3-hydroxybutyryl-CoA epimerase: CP966_30920.
11) (S)-3-Hydroxydodecanoyl-CoA <=> 3-Oxododecanoyl-CoA. (S)-3-Hydroxydodecanoyl-CoA + NAD+ <=> 3-Oxododecanoyl-CoA + NADH + H+ (R04741, EC 1.1.1.35). Catalysed by 3-hydroxyacyl-CoA dehydrogenase / enoyl-CoA hydratase / 3-hydroxybutyryl-CoA epimerase: CP966_30920.
12) 3-Oxododecanoyl-CoA <=> Decanoyl-CoA + Acetyl-CoA. Decanoyl-CoA + Acetyl-CoA <=> CoA + 3-Oxododecanoyl-CoA (R04742, EC 2.3.1.16). Catalysed by acetyl-CoA acyltransferase: CP966_04875, CP966_28075.
13) Decanoyl-CoA => trans-Dec-2-enoyl-CoA. Decanoyl-CoA + FAD <=> trans-Dec-2-enoyl-CoA + FADH2 (R04754, EC 1.3.8.7, 1.3.8.8). Catalysed by acyl-CoA dehydrogenase: CP966_06975, CP966_27715; long-chain-acyl-CoA dehydrogenase: CP966_13230.
14) trans-Dec-2-enoyl-CoA <=> (S)-Hydroxydecanoyl-CoA. (S)-Hydroxydecanoyl-CoA <=> trans-Dec-2-enoyl-CoA + H2O (R04744, EC 4.2.1.17). Catalysed by enoyl-CoA hydratase: CP966_25400; 3-hydroxyacyl-CoA dehydrogenase / enoyl-CoA hydratase / 3-hydroxybutyryl-CoA epimerase: CP966_30920.
15) (S)-Hydroxydecanoyl-CoA <=> 3-Oxodecanoyl-CoA. Reaction R04743. No gene is listed for this step.
16) 3-Oxodecanoyl-CoA <=> Octanoyl-CoA + Acetyl-CoA. Octanoyl-CoA + Acetyl-CoA <=> CoA + 3-Oxodecanoyl-CoA (R03778, EC 2.3.1.16). Catalysed by acetyl-CoA acyltransferase: CP966_04875, CP966_28075.
17) Octanoyl-CoA => trans-Oct-2-enoyl-CoA. Octanoyl-CoA + FAD <=> trans-Oct-2-enoyl-CoA + FADH2 (R03777, EC 1.3.8.7, 1.3.8.8). Catalysed by acyl-CoA dehydrogenase: CP966_06975, CP966_27715; long-chain-acyl-CoA dehydrogenase: CP966_13230.
18) trans-Oct-2-enoyl-CoA <=> (S)-3-Hydroxyoctanoyl-CoA. (S)-3-Hydroxyoctanoyl-CoA <=> trans-Oct-2-enoyl-CoA + H2O (R04746, EC 4.2.1.17). Catalysed by enoyl-CoA hydratase: CP966_25400; 3-hydroxyacyl-CoA dehydrogenase / enoyl-CoA hydratase / 3-hydroxybutyryl-CoA epimerase: CP966_30920.
19) (S)-3-Hydroxyoctanoyl-CoA <=> 3-Oxooctanoyl-CoA. (S)-3-Hydroxyoctanoyl-CoA + NAD+ <=> 3-Oxooctanoyl-CoA + NADH + H+ (R04745, EC 1.1.1.35). Catalysed by 3-hydroxyacyl-CoA dehydrogenase / enoyl-CoA hydratase / 3-hydroxybutyryl-CoA epimerase: CP966_30920.
20) 3-Oxooctanoyl-CoA <=> Hexanoyl-CoA + Acetyl-CoA. Hexanoyl-CoA + Acetyl-CoA <=> CoA + 3-Oxooctanoyl-CoA (R04747, EC 2.3.1.16). Catalysed by acetyl-CoA acyltransferase: CP966_04875, CP966_28075.
21) Hexanoyl-CoA => trans-Hex-2-enoyl-CoA. Hexanoyl-CoA + FAD <=> trans-Hex-2-enoyl-CoA + FADH2 (R04751, EC 1.3.8.1, 1.3.8.7, 1.3.8.8). Catalysed by butyryl-CoA dehydrogenase: CP966_07040; acyl-CoA dehydrogenase: CP966_06975, CP966_27715; long-chain-acyl-CoA dehydrogenase: CP966_13230.
22) trans-Hex-2-enoyl-CoA <=> (S)-Hydroxyhexanoyl-CoA. (S)-Hydroxyhexanoyl-CoA <=> trans-Hex-2-enoyl-CoA + H2O (R04749, EC 4.2.1.17). Catalysed by enoyl-CoA hydratase: CP966_25400; 3-hydroxyacyl-CoA dehydrogenase / enoyl-CoA hydratase / 3-hydroxybutyryl-CoA epimerase: CP966_30920.
23) (S)-Hydroxyhexanoyl-CoA <=> 3-Oxohexanoyl-CoA. (S)-Hydroxyhexanoyl-CoA + NAD+ <=> 3-Oxohexanoyl-CoA + NADH + H+ (R04748, EC 1.1.1.35). Catalysed by 3-hydroxyacyl-CoA dehydrogenase / enoyl-CoA hydratase / 3-hydroxybutyryl-CoA epimerase: CP966_30920.
24) 3-Oxohexanoyl-CoA <=> Butanoyl-CoA + Acetyl-CoA. Acetyl-CoA + Butanoyl-CoA <=> CoA + 3-Oxohexanoyl-CoA (R01177, EC 2.3.1.16, 2.3.1.9). Catalysed by acetyl-CoA C-acetyltransferase: CP966_08935, CP966_30915, CP966_10525, CP966_01315, CP966_14730, CP966_25030; acetyl-CoA acyltransferase: CP966_04875, CP966_28075.
25) Butanoyl-CoA => Crotonoyl-CoA. Butanoyl-CoA + FAD <=> FADH2 + Crotonoyl-CoA (R01175, EC 1.3.8.1, 1.3.8.7). Catalysed by butyryl-CoA dehydrogenase: CP966_07040; acyl-CoA dehydrogenase: CP966_06975, CP966_27715.
26) Crotonoyl-CoA <=> (S)-3-Hydroxybutanoyl-CoA. (S)-3-Hydroxybutanoyl-CoA <=> Crotonoyl-CoA + H2O (R03026, EC 4.2.1.17). Catalysed by enoyl-CoA hydratase: CP966_25400; 3-hydroxyacyl-CoA dehydrogenase / enoyl-CoA hydratase / 3-hydroxybutyryl-CoA epimerase: CP966_30920.
27) (S)-3-Hydroxybutanoyl-CoA <=> Acetoacetyl-CoA. (S)-3-Hydroxybutanoyl-CoA + NAD+ <=> Acetoacetyl-CoA + NADH + H+ (R01975, EC 1.1.1.35). Catalysed by 3-hydroxyacyl-CoA dehydrogenase / enoyl-CoA hydratase / 3-hydroxybutyryl-CoA epimerase: CP966_30920.
28) Acetoacetyl-CoA <=> Acetyl-CoA. 2 Acetyl-CoA <=> CoA + Acetoacetyl-CoA (R00238, EC 2.3.1.16, 2.3.1.9). Catalysed by acetyl-CoA C-acetyltransferase: CP966_08935, CP966_30915, CP966_10525, CP966_01315, CP966_14730, CP966_25030; acetyl-CoA acyltransferase: CP966_04875, CP966_28075.

[Further reactions]
Hexadecanoic acid <=> Palmitoyl-CoA. ATP + Hexadecanoic acid + CoA <=> AMP + Palmitoyl-CoA + Diphosphate (R01280, EC 6.2.1.3). Catalysed by long-chain-fatty-acid---CoA ligase: CP966_06985, CP966_21170, CP966_30080, CP966_09505, CP966_11805, CP966_34055, CP966_01370, CP966_01555.
(S)-3-Hydroxybutanoyl-CoA <=> (R)-3-Hydroxybutanoyl-CoA (R03276, EC 5.1.2.3). Catalysed by 3-hydroxyacyl-CoA dehydrogenase / enoyl-CoA hydratase / 3-hydroxybutyryl-CoA epimerase: CP966_30920.
Glutaryl-CoA => Crotonoyl-CoA. Glutaryl-CoA + FAD <=> FADH2 + Crotonoyl-CoA + CO2 (R02487, EC 1.3.8.6). Catalysed by glutaryl-CoA dehydrogenase: CP966_07325.
Primary alcohol <=> Aldehyde. Primary alcohol + NAD+ <=> Aldehyde + NADH + H+ (R00623, EC 1.1.1.1). Catalysed by alcohol dehydrogenase: CP966_35065; S-(hydroxymethyl)glutathione dehydrogenase / alcohol dehydrogenase: CP966_07060, CP966_10375.
Aldehyde <=> Fatty acid. Aldehyde + NAD+ + H2O <=> Fatty acid + NADH + H+ (R00631, EC 1.2.1.3). Catalysed by aldehyde dehydrogenase (NAD+): CP966_07065, CP966_20375, CP966_01060, CP966_10475, CP966_22920, CP966_33685, CP966_02480.
Oxidized rubredoxin => Reduced rubredoxin. 2 Reduced rubredoxin + NAD+ + H+ <=> 2 Oxidized rubredoxin + NADH (R02000, EC 1.18.1.3). Catalysed by 3-phenylpropionate/trans-cinnamate dioxygenase ferredoxin reductase component: CP966_09375, CP966_11335, CP966_02595.

The pathway described above: Fatty acid degradation - Streptomyces galilaeus
KEGG pathway sgal00071
Class: Metabolism > Lipid metabolism

[Modules complete in this genome]
beta-Oxidation, acyl-CoA synthesis (M00086)
beta-Oxidation (M00087)
